Organism: Helianthus annuus
Source: MapMan bin assignment (PLAZA 5.0)

Genes assigned to this bin (9):
HanXRQChr10g0295731, HanXRQChr06g0174931, HanXRQChr04g0108801, HanXRQChr09g0252161, HanXRQChr10g0287751, HanXRQChr10g0291551, HanXRQChr02g0050981, HanXRQChr13g0390921, HanXRQChr06g0176321

MapMan bin: Vesicle trafficking > post-Golgi trafficking > target membrane fusion > regulation > regulatory protein (alpha-SNAP/SEC17)
Identifier: 22.3.5.2.5
Parent bin: Vesicle trafficking > post-Golgi trafficking > target membrane fusion > regulation
